Organism: Moraxella lacunata. Proteins placed by automatic annotation (unreviewed entries).

Member: tRNA-guanosine(34) preQ1 transglycosylase (EC 2.4.2.29). Genes: tgt (NCTC7911_00570, A0A1V4H0P8)
  7-aminomethyl-7-carbaguanine + guanosine(34) in tRNA = 7-aminomethyl-7-carbaguanosine(34) in tRNA + guanine [RHEA:24104]
Member: S-adenosylmethionine:tRNA ribosyltransferase-isomerase (EC 2.4.99.17). Genes: queA (NCTC7911_00553, A0A378QFB1)
  7-aminomethyl-7-carbaguanosine(34) in tRNA + S-adenosyl-L-methionine = epoxyqueuosine(34) in tRNA + adenine + L-methionine + 2 H(+) [RHEA:32155]
Member: epoxyqueuosine reductase (EC 1.17.99.6). Genes: queH (NCTC7911_02967, A0A378QMK6)
  epoxyqueuosine(34) in tRNA + AH2 = queuosine(34) in tRNA + A + H2O [RHEA:32159]

Pathway: tRNA-queuosine biosynthesis (trna modification) in Moraxella lacunata.
